# Relaxin signaling pathway - Prionailurus bengalensis (leopard cat)
KEGG pathway pbg04926
Organism: Prionailurus bengalensis (leopard cat) (Eukaryotes > Animals > Mammals > Carnivora)
The steps and any description are KEGG's general ones. This genome's genes are matched to them by orthology.
Class: Organismal Systems > Endocrine system

Human relaxin-2 ("relaxin"), originally identified as a peptidic hormone of pregnancy, is now known to exert a range of pleiotropic effects including vasodilatory, anti-fibrotic and angiogenic effects in both males and females. It belongs to the so-called relaxin peptide family which includes the insulin-like peptides INSL3 and INSL5, and relaxin-3 (H3) as well as relaxin. INSL3 has clearly defined specialist roles in male and female reproduction, relaxin-3 is primarily a neuropeptide involved in stress and metabolic control, and INSL5 is widely distributed particularly in the gastrointestinal tract. These members of relaxin peptide family exert such effects binding to different kinds of receptors, classified as relaxin family peptide (RXFP) receptors: RXFP1, RXFP2, RXFP3, and RXFP4. These G protein-coupled receptors predominantly bind relaxin, INSL3, relaxin-3, and INSL-5, respectively. RXFP1 activates a wide spectrum of signaling pathways to generate second messengers that include cAMP and nitric oxide, whereas RXFP2 activates a subset of these pathways. Both RXFP3 and RXFP4 inhibit cAMP production, and RXFP3 activate MAP kinases.

## Interactions and regulation (reference wiring, genes placed by orthology)
122475252 [RLN1_2] activates RXFP1.
RXFP1 binds GNAO1, 122467218 [GNAS]/122467219 [GNAS] and GNAI3/GNAI2/GNAI1.
GNAO1 inhibits ADCY5.
GNAO1 binds GNB1 group (GNB1, GNB2, GNB3, GNB4, GNB5, GNG2, GNG3, GNG5, GNG7, GNG8, GNG10, GNG11, GNG12, GNG14, GNG13, GNGT1, GNGT2, 122482482 [GNG3]).
ADCY5 activates 3',5'-Cyclic AMP.
3',5'-Cyclic AMP activates PRKACB/PRKACA.
PRKACB/PRKACA activates CREB1 group (CREB1, ATF2, ATF4, CREB3, CREB3L4, CREB3L1, CREB3L3, CREB3L2, CREB5, ATF6B) and NFKBIA by phosphorylation.
CREB1 group induces expression of VEGFA group (VEGFA, VEGFB, VEGFC, VEGFD).
NFKBIA dissociates from NFKB1/RELA.
NFKB1/RELA induces expression of VEGFA group, NOS2 and MMP2/MMP9.
GNB1 group activates PIK3CD group (PIK3CD, PIK3CA, PIK3CB, PIK3R3, PIK3R2, PIK3R1).
PIK3CD group activates Phosphatidylinositol-3,4,5-trisphosphate.
PIK3CD group indirectly activates RAF1.
Phosphatidylinositol-3,4,5-trisphosphate activates AKT1/AKT3/AKT2 and PRKCZ.
PRKCZ indirectly activates ADCY5.
AKT1/AKT3/AKT2 activates NOS3 by phosphorylation.
NOS3 activates Nitric oxide.
Nitric oxide indirectly induces expression of 122482471 [MMP1]/122482878 [MMP1], MMP9, MMP2 and MMP13.
Nitric oxide inhibits SMAD2.
SMAD2 induces expression of ACTA2 and COL1A1 group (COL1A1, COL1A2, COL3A1, COL4A6, COL4A5, COL4A2, COL4A1, COL4A4, 122481854 [COL4A]).
RAF1 activates MAP2K1/MAP2K2 by phosphorylation.
MAP2K1/MAP2K2 activates MAPK1/MAPK3 by phosphorylation.
MAPK1/MAPK3 indirectly induces expression of VEGFA group, MMP2/MMP9 and NOS1.
122467218 [GNAS]/122467219 [GNAS] activates ADCY5.
122467218 [GNAS]/122467219 [GNAS] binds GNB1 group.
GNAI3/GNAI2/GNAI1 binds GNB1 group.
MMP2 activates EDN1.
EDN1 activates EDNRB.
EDNRB binds GNAO1 and GNAI3/GNAI2/GNAI1.
MMP9 activates EDN1.
NOS1 activates Nitric oxide.
NOS2 activates Nitric oxide.
TGFB1 activates the complex of TGFBR1 + TGFBR2.
The complex of TGFBR1 + TGFBR2 activates SMAD2.
122475252 [RLN1_2] activates RXFP2.
RXFP2 binds GNAO1 and 122467218 [GNAS]/122467219 [GNAS].
GNAO1 inhibits ADCY1 group (ADCY1, ADCY2, ADCY3, ADCY4, ADCY5, ADCY6, ADCY7, ADCY8, ADCY9).
ADCY1 group activates 3',5'-Cyclic AMP.
122467218 [GNAS]/122467219 [GNAS] activates ADCY1 group.
INSL3 activates RXFP2.
RLN3 activates RXFP3.
RXFP3 binds GNAO1, GNAI3/GNAI2/GNAI1 and ARRB1/ARRB2.
RXFP3 indirectly activates EGFR.
GNB1 group activates PLCB2 group (PLCB2, PLCB3, PLCB1, PLCB4).
PLCB2 group indirectly activates PRKCA.
PRKCA indirectly activates NFKBIA.
PRKCA activates MAP2K4/MAP2K7 and HRAS/KRAS/NRAS.
HRAS/KRAS/NRAS activates RAF1.
MAPK1/MAPK3 activates JUN/FOS.
MAP2K4/MAP2K7 activates MAPK12 group (MAPK12, MAPK11, MAPK14, MAPK13) and MAPK10/MAPK9/MAPK8 by phosphorylation.
MAPK10/MAPK9/MAPK8 activates JUN/FOS by phosphorylation.
MAPK12 group activates JUN/FOS by phosphorylation.
PIK3CD group activates SRC.
SRC activates SHC1 group (SHC1, SHC2, SHC3, SHC4).
SHC1 group activates SOS2/SOS1.
SOS2/SOS1 activates HRAS/KRAS/NRAS.
GNAI3/GNAI2/GNAI1 inhibits ADCY1 group.
EGFR activates GRB2.
GRB2 activates SHC1 group.
GNA15 activates PLCB2 group.
PLCB2 group activates D-myo-Inositol 1,4,5-trisphosphate and Diacylglycerol.

## Genes
PIK3CD (122482064): phosphatidylinositol 4,5-bisphosphate 3-kinase catalytic subunit delta isoform isoform X1 [K00922; EC 2.7.1.153]
PIK3CA (122491710): phosphatidylinositol 4,5-bisphosphate 3-kinase catalytic subunit alpha isoform [K00922; EC 2.7.1.153]
PIK3CB (122491934): LOW QUALITY PROTEIN: phosphatidylinositol 4,5-bisphosphate 3-kinase catalytic subunit beta isoform [K00922; EC 2.7.1.153]
122482471: interstitial collagenase-like [K01388; EC 3.4.24.7]
122482878: LOW QUALITY PROTEIN: interstitial collagenase-like [K01388; EC 3.4.24.7]
MMP2 (122494216): 72 kDa type IV collagenase [K01398; EC 3.4.24.24]
MMP9 (122467326): matrix metalloproteinase-9 [K01403; EC 3.4.24.35]
NFKB1 (122478010): nuclear factor NF-kappa-B p105 subunit isoform X1 [K02580]
PIK3R3 (122480440): phosphatidylinositol 3-kinase regulatory subunit gamma [K02649]
PIK3R2 (122487093): phosphatidylinositol 3-kinase regulatory subunit beta [K02649]
PIK3R1 (122489641): phosphatidylinositol 3-kinase regulatory subunit alpha isoform X1 [K02649]
PRKCA (122485801): protein kinase C alpha type isoform X1 [K02677; EC 2.7.11.13]
HRAS (122484176): GTPase HRas isoform X1 [K02833]
SOS2 (122469065): son of sevenless homolog 2 isoform X1 [K03099]
SOS1 (122497238): son of sevenless homolog 1 isoform X1 [K03099]
EDNRB (122483782): endothelin receptor type B [K04198]
RXFP1 (122475024): relaxin family peptide receptor 1 [K04306]
RXFP2 (122478822): relaxin family peptide receptor 2 [K04307]
PRKACB (122480698): cAMP-dependent protein kinase catalytic subunit beta isoform X1 [K04345; EC 2.7.11.11]
PRKACA (122486980): cAMP-dependent protein kinase catalytic subunit alpha isoform X1 [K04345; EC 2.7.11.11]
GNG12 (122480621): guanine nucleotide-binding protein G(I)/G(S)/G(O) subunit gamma-12 [K04347]
GNG14 (122486926): putative guanine nucleotide-binding protein G(I)/G(S)/G(O) subunit gamma-14 [K04347]
EGFR (122487677): LOW QUALITY PROTEIN: epidermal growth factor receptor [K04361; EC 2.7.10.1]
GRB2 (122485897): growth factor receptor-bound protein 2 [K04364]
RAF1 (122487521): LOW QUALITY PROTEIN: RAF proto-oncogene serine/threonine-protein kinase [K04366; EC 2.7.11.1]
MAP2K1 (122468485): dual specificity mitogen-activated protein kinase kinase 1 isoform X1 [K04368; EC 2.7.12.2]
MAP2K2 (122486708): dual specificity mitogen-activated protein kinase kinase 2 isoform X1 [K04369; EC 2.7.12.2]
MAPK1 (122470517): mitogen-activated protein kinase 1 [K04371; EC 2.7.11.24]
MAPK3 (122471493): mitogen-activated protein kinase 3 isoform X1 [K04371; EC 2.7.11.24]
ATF4 (122472782): cyclic AMP-dependent transcription factor ATF-4 [K04374]
FOS (122469346): proto-oncogene c-Fos [K04379]
TGFBR2 (122492079): TGF-beta receptor type-2 isoform X1 [K04388; EC 2.7.11.30]
MAP2K4 (122484971): dual specificity mitogen-activated protein kinase kinase 4 [K04430; EC 2.7.12.2]
MAP2K7 (122488616): dual specificity mitogen-activated protein kinase kinase 7 isoform X1 [K04431; EC 2.7.12.2]
ARRB1 (122483332): beta-arrestin-1 isoform X1 [K04439]
ARRB2 (122484836): beta-arrestin-2 isoform X1 [K04439]
MAPK10 (122478691): mitogen-activated protein kinase 10 isoform X1 [K04440; EC 2.7.11.24]
MAPK9 (122485896): mitogen-activated protein kinase 9 isoform X1 [K04440; EC 2.7.11.24]
MAPK8 (122492960): mitogen-activated protein kinase 8 isoform X1 [K04440; EC 2.7.11.24]
MAPK12 (122472987): mitogen-activated protein kinase 12 [K04441; EC 2.7.11.24]
MAPK11 (122472989): mitogen-activated protein kinase 11 isoform X1 [K04441; EC 2.7.11.24]
MAPK14 (122490348): mitogen-activated protein kinase 14 isoform X1 [K04441; EC 2.7.11.24]
MAPK13 (122490350): mitogen-activated protein kinase 13 isoform X1 [K04441; EC 2.7.11.24]
JUN (122480569): transcription factor AP-1 [K04448]
ATF2 (122481480): cyclic AMP-dependent transcription factor ATF-2 isoform X1 [K04450]
AKT1 (122469592): RAC-alpha serine/threonine-protein kinase isoform X1 [K04456; EC 2.7.11.1]
AKT3 (122476061): RAC-gamma serine/threonine-protein kinase isoform X1 [K04456; EC 2.7.11.1]
AKT2 (122494042): RAC-beta serine/threonine-protein kinase isoform X1 [K04456; EC 2.7.11.1]
SMAD2 (122470746): mothers against decapentaplegic homolog 2 isoform X1 [K04500]
GNAO1 (122494226): guanine nucleotide-binding protein G(o) subunit alpha isoform X1 [K04534]
GNB1 (122479805): guanine nucleotide-binding protein G(I)/G(S)/G(T) subunit beta-1 [K04536]
GNB2 (122471298): guanine nucleotide-binding protein G(I)/G(S)/G(T) subunit beta-2 isoform X1 [K04537]
GNB4 (122491707): guanine nucleotide-binding protein subunit beta-4 [K04538]
GNB5 (122468635): guanine nucleotide-binding protein subunit beta-5 isoform X1 [K04539]
122482482: guanine nucleotide-binding protein G(I)/G(S)/G(O) subunit gamma-3-like [K04540]
GNG3 (122483904): guanine nucleotide-binding protein G(I)/G(S)/G(O) subunit gamma-3 [K04540]
GNG5 (122480706): guanine nucleotide-binding protein G(I)/G(S)/G(O) subunit gamma-5 [K04542]
GNG7 (122486655): guanine nucleotide-binding protein G(I)/G(S)/G(O) subunit gamma-7 [K04543]
GNG8 (122494951): guanine nucleotide-binding protein G(I)/G(S)/G(O) subunit gamma-8 [K04544]
GNG10 (122475050): guanine nucleotide-binding protein G(I)/G(S)/G(O) subunit gamma-10 [K04545]
GNG11 (122487888): guanine nucleotide-binding protein G(I)/G(S)/G(O) subunit gamma-11 [K04546]
GNG13 (122471900): guanine nucleotide-binding protein G(I)/G(S)/G(O) subunit gamma-13 [K04547]
GNGT1 (122487887): guanine nucleotide-binding protein G(T) subunit gamma-T1 [K04548]
GNGT2 (122485401): guanine nucleotide-binding protein G(I)/G(S)/G(O) subunit gamma-T2 [K04549]
GNAI3 (122480896): guanine nucleotide-binding protein G(i) subunit alpha-3 [K04630]
GNAI2 (122487249): guanine nucleotide-binding protein G(i) subunit alpha-2 [K04630]
GNAI1 (122487816): guanine nucleotide-binding protein G(i) subunit alpha-1 [K04630]
122467218: guanine nucleotide-binding protein G(s) subunit alpha isoform X1 [K04632]
122467219: neuroendocrine secretory protein 55 [K04632]
GNA15 (122486675): guanine nucleotide-binding protein subunit alpha-15 [K04637]
TGFBR1 (122475250): TGF-beta receptor type-1 isoform X1 [K04674; EC 2.7.11.30]
NFKBIA (122469008): NF-kappa-B inhibitor alpha [K04734]
RELA (122484468): transcription factor p65 [K04735]
VEGFA (122489562): vascular endothelial growth factor A isoform X1 [K05448]
VEGFC (122470391): vascular endothelial growth factor C [K05449]
VEGFD (122477565): vascular endothelial growth factor D [K05449]
SRC (122496297): proto-oncogene tyrosine-protein kinase Src isoform X1 [K05704; EC 2.7.10.2]
PLCB2 (122468783): 1-phosphatidylinositol 4,5-bisphosphate phosphodiesterase beta-2 isoform X1 [K05858; EC 3.1.4.11]
PLCB3 (122483945): 1-phosphatidylinositol 4,5-bisphosphate phosphodiesterase beta-3 isoform X1 [K05858; EC 3.1.4.11]
PLCB1 (122496559): 1-phosphatidylinositol 4,5-bisphosphate phosphodiesterase beta-1 isoform X1 [K05858; EC 3.1.4.11]
PLCB4 (122496563): 1-phosphatidylinositol 4,5-bisphosphate phosphodiesterase beta-4 isoform X1 [K05858; EC 3.1.4.11]
CREB1 (122481695): cyclic AMP-responsive element-binding protein 1 isoform X1 [K05870]
COL1A1 (122486092): collagen alpha-1(I) chain isoform X1 [K06236]
COL1A2 (122487891): collagen alpha-2(I) chain isoform X1 [K06236]
COL4A6 (122477549): collagen alpha-6(IV) chain isoform X1 [K06237]
COL4A5 (122477664): collagen alpha-5(IV) chain isoform X1 [K06237]
COL4A2 (122479647): collagen alpha-2(IV) chain [K06237]
COL4A1 (122480338): collagen alpha-1(IV) chain [K06237]
COL4A4 (122481853): collagen alpha-4(IV) chain isoform X1 [K06237]
122481854: collagen alpha-3(IV) chain-like isoform X1 [K06237]
SHC1 (122476583): SHC-transforming protein 1 isoform X1 [K06279]
GNB3 (122472382): guanine nucleotide-binding protein G(I)/G(S)/G(T) subunit beta-3 isoform X1 [K07825]
GNG2 (122469086): guanine nucleotide-binding protein G(I)/G(S)/G(O) subunit gamma-2 [K07826]
KRAS (122473961): GTPase KRas [K07827]
NRAS (122480981): GTPase NRas [K07828]
MMP13 (122482893): collagenase 3 [K07994; EC 3.4.24.-]
ADCY1 (122487650): adenylate cyclase type 1 isoform X1 [K08041; EC 4.6.1.1]
ADCY2 (122495529): adenylate cyclase type 2 isoform X1 [K08042; EC 4.6.1.1]
ADCY3 (122497386): adenylate cyclase type 3 isoform X1 [K08043; EC 4.6.1.1]
ADCY4 (122468944): adenylate cyclase type 4 isoform X1 [K08044; EC 4.6.1.1]
ADCY5 (122491521): adenylate cyclase type 5 [K08045; EC 4.6.1.1]
ADCY6 (122472335): adenylate cyclase type 6 isoform X1 [K08046; EC 4.6.1.1]
ADCY7 (122494184): adenylate cyclase type 7 isoform X1 [K08047; EC 4.6.1.1]
ADCY8 (122495819): adenylate cyclase type 8 isoform X1 [K08048; EC 4.6.1.1]
ADCY9 (122471737): adenylate cyclase type 9 [K08049; EC 4.6.1.1]
RXFP3 (122494806): relaxin family peptide receptor 3 [K08397]
CREB5 (122488047): cyclic AMP-responsive element-binding protein 5 isoform X1 [K09047]
CREB3 (122474966): cyclic AMP-responsive element-binding protein 3 [K09048]
CREB3L4 (122476151): cyclic AMP-responsive element-binding protein 3-like protein 4 isoform X1 [K09048]
CREB3L1 (122483751): cyclic AMP-responsive element-binding protein 3-like protein 1 [K09048]
CREB3L3 (122486712): cyclic AMP-responsive element-binding protein 3-like protein 3 isoform X1 [K09048]
CREB3L2 (122488369): cyclic AMP-responsive element-binding protein 3-like protein 2 isoform X1 [K09048]
ATF6B (122478274): cyclic AMP-dependent transcription factor ATF-6 beta isoform X1 [K09049]
ACTA2 (122493448): actin, aortic smooth muscle [K12313]
NOS1 (122470274): nitric oxide synthase, brain isoform X1 [K13240; EC 1.14.13.39]
NOS2 (122485185): LOW QUALITY PROTEIN: nitric oxide synthase, inducible [K13241; EC 1.14.13.39]
NOS3 (122488527): nitric oxide synthase, endothelial [K13242; EC 1.14.13.39]
TGFB1 (122494005): transforming growth factor beta-1 proprotein isoform X1 [K13375]
EDN1 (122489235): endothelin-1 [K16366]
VEGFB (122483956): vascular endothelial growth factor B isoform X1 [K16858]
SHC2 (122486600): SHC-transforming protein 2 [K17447]
SHC3 (122475305): SHC-transforming protein 3 [K17448]
SHC4 (122468671): SHC-transforming protein 4 [K17449]
PRKCZ (122479814): protein kinase C zeta type isoform X1 [K18952; EC 2.7.11.13]
COL3A1 (122481554): collagen alpha-1(III) chain isoform X1 [K19720]
122475252: relaxin 1/2 [K21998]
INSL3 (122487078): insulin-like 3 [K21999]
RLN3 (122486976): relaxin 3 [K22000]
INSL5 (122479411): insulin-like 5 [K22001]
